L-isoleucine biosynthesis in Staphylococcus simiae CCM 7213 = CCUG 51256

Class: Amino-acid biosynthesis. Proteins placed by automatic annotation (unreviewed entries).

Sub-pathway: 2-oxobutanoate from L-threonine
Step 1 of 1: threonine ammonia-lyase (EC 4.3.1.19). Genes: ilvA (SS7213T_10369, G5JKR2)
  L-threonine = 2-oxobutanoate + NH4(+) [RHEA:22108]

Sub-pathway: L-isoleucine from 2-oxobutanoate
Step 1 of 4: acetolactate synthase (EC 2.2.1.6). Genes: SS7213T_10409 (G5JKS0)
  2 pyruvate + H(+) = (2S)-2-acetolactate + CO2 [RHEA:25249]
Step 2 of 4: ketol-acid reductoisomerase (NADP(+)) (EC 1.1.1.86); ketol-acid reductoisomerase [NAD(P)(+)] (EC 1.1.1.383). Genes: ilvC (SS7213T_10394, G5JKR7)
  (2R)-2,3-dihydroxy-3-methylbutanoate + NADP(+) = (2S)-2-acetolactate + NADPH + H(+) [RHEA:22068]
  (2R,3R)-2,3-dihydroxy-3-methylpentanoate + NADP(+) = (S)-2-ethyl-2-hydroxy-3-oxobutanoate + NADPH + H(+) [RHEA:13493]
Step 3 of 4: dihydroxy-acid dehydratase (EC 4.2.1.9). Genes: ilvD (SS7213T_10414, G5JKS1)
  (2R)-2,3-dihydroxy-3-methylbutanoate = 3-methyl-2-oxobutanoate + H2O [RHEA:24809]
  (2R,3R)-2,3-dihydroxy-3-methylpentanoate = (S)-3-methyl-2-oxopentanoate + H2O [RHEA:27694]
Step 4 of 4: branched-chain-amino-acid transaminase (EC 2.6.1.42). Genes: SS7213T_07298 (G5JJ11)
  L-valine + 2-oxoglutarate = 3-methyl-2-oxobutanoate + L-glutamate [RHEA:24813]
  L-isoleucine + 2-oxoglutarate = (S)-3-methyl-2-oxopentanoate + L-glutamate [RHEA:24801]
  L-leucine + 2-oxoglutarate = 4-methyl-2-oxopentanoate + L-glutamate [RHEA:18321]
